UMP biosynthesis via de novo pathway in Desulfurobacterium indicum

Class: Pyrimidine metabolism. Proteins placed by automatic annotation (unreviewed entries).

Sub-pathway: (S)-dihydroorotate from bicarbonate
Step 1 of 3: carbamoyl-phosphate synthase (glutamine-hydrolyzing) (EC 6.3.5.5); glutaminase (EC 3.5.1.2). Genes: carA (BLW93_06470, A0A1R1MKG1)
  hydrogencarbonate + L-glutamine + 2 ATP + H2O = carbamoyl phosphate + L-glutamate + 2 ADP + phosphate + 2 H(+) [RHEA:18633]
  L-glutamine + H2O = L-glutamate + NH4(+) [RHEA:15889]
Step 1 of 3: carbamoyl-phosphate synthase (glutamine-hydrolyzing) (EC 6.3.5.5); carbamoyl-phosphate synthase (ammonia) (EC 6.3.4.16). Genes: carB (BLW93_03430, A0A1R1MLV8)
  hydrogencarbonate + L-glutamine + 2 ATP + H2O = carbamoyl phosphate + L-glutamate + 2 ADP + phosphate + 2 H(+) [RHEA:18633]
  hydrogencarbonate + NH4(+) + 2 ATP = carbamoyl phosphate + 2 ADP + phosphate + 2 H(+) [RHEA:18029]
Step 2 of 3: aspartate carbamoyltransferase (EC 2.1.3.2). Genes: pyrB (BLW93_06630, A0A1R1MK83)
  carbamoyl phosphate + L-aspartate = N-carbamoyl-L-aspartate + phosphate + H(+) [RHEA:20013]
Step 3 of 3: dihydroorotase (EC 3.5.2.3). Genes: pyrC (BLW93_06640, A0A1R1MK39)
  (S)-dihydroorotate + H2O = N-carbamoyl-L-aspartate + H(+) [RHEA:24296]

Sub-pathway: UMP from orotate
Step 1 of 2: orotate phosphoribosyltransferase (EC 2.4.2.10). Genes: pyrE (BLW93_04865, A0A1R1MKY3)
  orotidine 5'-phosphate + diphosphate = orotate + 5-phospho-alpha-D-ribose 1-diphosphate [RHEA:10380]
Step 2 of 2: orotidine-5'-phosphate decarboxylase (EC 4.1.1.23). Genes: pyrF (BLW93_08375, A0A1R1MJD0)
  orotidine 5'-phosphate + H(+) = UMP + CO2 [RHEA:11596]

Not placed at a step:
Member. Genes: pyrD (BLW93_04915, A0A1R1MKZ5)
  (S)-dihydroorotate + A = orotate + AH2 [RHEA:18073]
